Prephenate biosynthesis in Oscillibacter hominis

Class: Metabolic intermediate biosynthesis. Proteins placed by automatic annotation (unreviewed entries).

Sub-pathway: prephenate from chorismate
Step 1 of 1: chorismate mutase (EC 5.4.99.5); prephenate dehydratase (EC 4.2.1.51). Genes: H8790_12820 (A0A7G9B422)
  chorismate = prephenate [RHEA:13897]
  prephenate + H(+) = 3-phenylpyruvate + CO2 + H2O [RHEA:21648]
